Cell wall organisation > lignin > monolignol biosynthesis > ferulate 5-hydroxylase (F5H)
Spirodela polyrhiza, MapMan bin assignment (MapMan store resource 545)

Identifier: 21.6.1.6
Parent bin: Cell wall organisation > lignin > monolignol biosynthesis

Genes assigned to this bin (1):
- spipo16g0010200
